Organism: Leucobacter massiliensis. Proteins placed by automatic annotation (unreviewed entries).

Sub-pathway: L-serine from 3-phospho-D-glycerate
Step 1 of 3: phosphoglycerate dehydrogenase (EC 1.1.1.95); 2-oxoglutarate reductase (EC 1.1.1.399). Genes: B4915_07425 (A0A2S9QMB3)
  (2R)-3-phosphoglycerate + NAD(+) = 3-phosphooxypyruvate + NADH + H(+) [RHEA:12641]
  (R)-2-hydroxyglutarate + NAD(+) = 2-oxoglutarate + NADH + H(+) [RHEA:49612]
Step 2 of 3: phosphoserine transaminase (EC 2.6.1.52). Genes: B4915_12915 (A0A2S9QL27)
  O-phospho-L-serine + 2-oxoglutarate = 3-phosphooxypyruvate + L-glutamate [RHEA:14329]
  4-(phosphooxy)-L-threonine + 2-oxoglutarate = (R)-3-hydroxy-2-oxo-4-phosphooxybutanoate + L-glutamate [RHEA:16573]
Step 3 of 3: phosphoserine phosphatase (EC 3.1.3.3). Genes: B4915_02755 (A0A2S9QQY5)
  O-phospho-D-serine + H2O = D-serine + phosphate [RHEA:24873]
  O-phospho-L-serine + H2O = L-serine + phosphate [RHEA:21208]

Pathway: L-serine biosynthesis (amino-acid biosynthesis) in Leucobacter massiliensis.
